Organism: Kingella oralis ATCC 51147. Proteins placed by automatic annotation (unreviewed entries).

Sub-pathway: CDP-diacylglycerol from sn-glycerol 3-phosphate
Step 2 of 3: 1-acylglycerol-3-phosphate O-acyltransferase (EC 2.3.1.51). Genes: GCWU000324_00762 (C4GF48)
  a 1-acyl-sn-glycero-3-phosphate + an acyl-CoA = a 1,2-diacyl-sn-glycero-3-phosphate + CoA [RHEA:19709]
Step 3 of 3: phosphatidate cytidylyltransferase (EC 2.7.7.41). Genes: cdsA (GCWU000324_01571, C4GKR5)
  a 1,2-diacyl-sn-glycero-3-phosphate + CTP + H(+) = a CDP-1,2-diacyl-sn-glycerol + diphosphate [RHEA:16229]

Pathway: CDP-diacylglycerol biosynthesis (phospholipid metabolism) in Kingella oralis ATCC 51147.
